Coenzyme A biosynthesis in Micromonospora narathiwatensis

Class: Cofactor biosynthesis. Proteins placed by automatic annotation (unreviewed entries).

Sub-pathway: CoA from (R)-pantothenate
Step 1 of 5: pantothenate kinase (EC 2.7.1.33). Genes: coaX (GA0070621_4433, A0A1A9A8P1)
  (R)-pantothenate + ATP = (R)-4'-phosphopantothenate + ADP + H(+) [RHEA:16373]
Step 3 of 5: phosphopantothenoylcysteine decarboxylase (EC 4.1.1.36); phosphopantothenate--cysteine ligase (CTP) (EC 6.3.2.5). Genes: coaBC (GA0070621_0830, A0A1A8Z7X8)
  N-[(R)-4-phosphopantothenoyl]-L-cysteine + H(+) = (R)-4'-phosphopantetheine + CO2 [RHEA:16793]
  (R)-4'-phosphopantothenate + L-cysteine + CTP = N-[(R)-4-phosphopantothenoyl]-L-cysteine + CMP + diphosphate + H(+) [RHEA:19397]
Step 4 of 5: pantetheine-phosphate adenylyltransferase (EC 2.7.7.3). Genes: coaD (GA0070621_0153, A0A1A8Z123)
  (R)-4'-phosphopantetheine + ATP + H(+) = 3'-dephospho-CoA + diphosphate [RHEA:19801]
Step 5 of 5: dephospho-CoA kinase (EC 2.7.1.24). Genes: coaE (GA0070621_3023, A0A1A8ZVM5)
  3'-dephospho-CoA + ATP = ADP + CoA + H(+) [RHEA:18245]
